# Glycolysis / Gluconeogenesis - Mesitornis unicolor (brown roatelo)
KEGG pathway mui00010
Organism: Mesitornis unicolor (brown roatelo) (Eukaryotes > Animals > Birds > other Neoaves)
The steps and any description are KEGG's general ones. This genome's genes are matched to them by orthology.
Class: Metabolism > Carbohydrate metabolism

Glycolysis is the process of converting glucose into pyruvate and generating small amounts of ATP (energy) and NADH (reducing power). It is a central pathway that produces important precursor metabolites: six-carbon compounds of glucose-6P and fructose-6P and three-carbon compounds of glycerone-P, glyceraldehyde-3P, glycerate-3P, phosphoenolpyruvate, and pyruvate. Acetyl-CoA, another important precursor metabolite, is produced by oxidative decarboxylation of pyruvate. When the enzyme genes of this pathway are examined in completely sequenced genomes, the reaction steps of three-carbon compounds from glycerone-P to pyruvate form a conserved core module, which is found in almost all organisms and which sometimes contains operon structures in bacterial genomes. Gluconeogenesis is a synthesis pathway of glucose from noncarbohydrate precursors. It is essentially a reversal of glycolysis with minor variations of alternative paths.

[Glycolysis (Embden-Meyerhof pathway), glucose => pyruvate (module M00001, complete in this genome)]
1) alpha-D-Glucose => alpha-D-Glucose 6-phosphate. ATP + alpha-D-Glucose <=> ADP + alpha-D-Glucose 6-phosphate (R01786, EC 2.7.1.1). Catalysed by hexokinase: HKDC1 (104540648), HK1 (104541185), 104548379. Alternatively: alpha-D-Glucose + ADP <=> alpha-D-Glucose 6-phosphate + AMP (R09085, EC 2.7.1.147). Catalysed by ADP-dependent glucokinase: ADPGK (104533254).
2) alpha-D-Glucose 6-phosphate <=> D-Fructose 6-phosphate (R13199, EC 5.3.1.9). Catalysed by glucose-6-phosphate isomerase: GPI (104544043).
3) D-Fructose 6-phosphate => D-Fructose 1,6-bisphosphate. ATP + D-Fructose 6-phosphate <=> ADP + D-Fructose 1,6-bisphosphate (R00756, EC 2.7.1.11). Catalysed by 6-phosphofructokinase 1: PFKL (104538076), PFKP (104540178).
4) D-Fructose 1,6-bisphosphate <=> Glycerone phosphate + D-Glyceraldehyde 3-phosphate (R01068, EC 4.1.2.13). Catalysed by fructose-bisphosphate aldolase, class I: ALDOC (104533488), ALDOB (104545750).
5) Glycerone phosphate <=> D-Glyceraldehyde 3-phosphate. D-Glyceraldehyde 3-phosphate <=> Glycerone phosphate (R01015, EC 5.3.1.1). Catalysed by triosephosphate isomerase (TIM): TPI1 (104541226).
6) D-Glyceraldehyde 3-phosphate <=> 3-Phospho-D-glyceroyl phosphate. D-Glyceraldehyde 3-phosphate + Orthophosphate + NAD+ <=> 3-Phospho-D-glyceroyl phosphate + NADH + H+ (R01061, EC 1.2.1.12). Catalysed by glyceraldehyde 3-phosphate dehydrogenase (phosphorylating): GAPDH (104545086).
7) 3-Phospho-D-glyceroyl phosphate <=> 3-Phospho-D-glycerate. ATP + 3-Phospho-D-glycerate <=> ADP + 3-Phospho-D-glyceroyl phosphate (R01512, EC 2.7.2.3). Catalysed by phosphoglycerate kinase: PGK1 (104540841).
8) 3-Phospho-D-glycerate <=> 2-Phospho-D-glycerate. 2-Phospho-D-glycerate <=> 3-Phospho-D-glycerate (R01518, EC 5.4.2.11). Catalysed by 2,3-bisphosphoglycerate-dependent phosphoglycerate mutase: PGAM1 (104534973); bisphosphoglycerate/phosphoglycerate mutase: BPGM (104535330).
9) 2-Phospho-D-glycerate <=> Phosphoenolpyruvate. 2-Phospho-D-glycerate <=> Phosphoenolpyruvate + H2O (R00658, EC 4.2.1.11). Catalysed by enolase 1/2/3: 104536301, 104539039; enolase 4: ENO4 (104542518).
10) Phosphoenolpyruvate => Pyruvate. ATP + Pyruvate <=> ADP + Phosphoenolpyruvate (R00200, EC 2.7.1.40). Catalysed by pyruvate kinase: PKM (104534737).

[Gluconeogenesis, oxaloacetate => fructose-6P (module M00003, complete in this genome)]
1) Oxaloacetate => Phosphoenolpyruvate. GTP + Oxaloacetate <=> GDP + Phosphoenolpyruvate + CO2 (R00431, EC 4.1.1.32). Catalysed by phosphoenolpyruvate carboxykinase (GTP): PCK1 (104541428). Alternatively: ITP + Oxaloacetate <=> IDP + Phosphoenolpyruvate + CO2 (R00726, EC 4.1.1.32). Catalysed by phosphoenolpyruvate carboxykinase (GTP): PCK1.
2) Phosphoenolpyruvate <=> 2-Phospho-D-glycerate. Reaction R00658 (104536301, 104539039, ENO4), as in step 9 of module M00001.
3) 2-Phospho-D-glycerate <=> 3-Phospho-D-glycerate. Reaction R01518 (PGAM1, BPGM), as in step 8 of module M00001.
4) 3-Phospho-D-glycerate <=> 3-Phospho-D-glyceroyl phosphate. Reaction R01512 (PGK1), as in step 7 of module M00001.
5) 3-Phospho-D-glyceroyl phosphate <=> D-Glyceraldehyde 3-phosphate. Reaction R01061 (GAPDH), as in step 6 of module M00001.
6) D-Glyceraldehyde 3-phosphate <=> Glycerone phosphate. Reaction R01015 (TPI1), as in step 5 of module M00001.
7) Glycerone phosphate + D-Glyceraldehyde 3-phosphate <=> D-Fructose 1,6-bisphosphate. Reaction R01068 (ALDOC, ALDOB), as in step 4 of module M00001.
8) D-Fructose 1,6-bisphosphate => D-Fructose 6-phosphate. D-Fructose 1,6-bisphosphate + H2O <=> D-Fructose 6-phosphate + Orthophosphate (R00762, EC 3.1.3.11). Catalysed by fructose-1,6-bisphosphatase I: 104533831, FBP1 (104534284).

[Pyruvate oxidation, pyruvate => acetyl-CoA (module M00307, complete in this genome)]
1) Pyruvate + Thiamin diphosphate => 2-(alpha-Hydroxyethyl)thiamine diphosphate. Pyruvate + Thiamin diphosphate <=> 2-(alpha-Hydroxyethyl)thiamine diphosphate + CO2 (R00014, EC 1.2.4.1). Catalysed by pyruvate dehydrogenase E1 component subunit alpha: 104533796; pyruvate dehydrogenase E1 component subunit beta: PDHB (104548023).
2) 2-(alpha-Hydroxyethyl)thiamine diphosphate + Enzyme N6-(lipoyl)lysine <=> [Dihydrolipoyllysine-residue acetyltransferase] S-acetyldihydrolipoyllysine + Thiamin diphosphate (R03270, EC 1.2.4.1). Catalysed by pyruvate dehydrogenase E1 component subunit alpha: 104533796; pyruvate dehydrogenase E1 component subunit beta: PDHB.
3) [Dihydrolipoyllysine-residue acetyltransferase] S-acetyldihydrolipoyllysine <=> Acetyl-CoA + Enzyme N6-(dihydrolipoyl)lysine. Acetyl-CoA + Enzyme N6-(dihydrolipoyl)lysine <=> CoA + [Dihydrolipoyllysine-residue acetyltransferase] S-acetyldihydrolipoyllysine (R02569, EC 2.3.1.12). Catalysed by pyruvate dehydrogenase E2 component (dihydrolipoyllysine-residue acetyltransferase): DLAT (104544301).
- Alternative to steps 1-3: Pyruvate => Acetyl-CoA. Pyruvate + CoA + NAD+ <=> Acetyl-CoA + CO2 + NADH + H+ (R00209, EC 1.2.1.104). Catalysed by pyruvate dehydrogenase E1 component subunit alpha: 104533796; pyruvate dehydrogenase E1 component subunit beta: PDHB; dihydrolipoyl dehydrogenase: DLD (104542152); pyruvate dehydrogenase E2 component (dihydrolipoyllysine-residue acetyltransferase): DLAT.
4) Enzyme N6-(dihydrolipoyl)lysine <=> Enzyme N6-(lipoyl)lysine. Enzyme N6-(dihydrolipoyl)lysine + NAD+ <=> Enzyme N6-(lipoyl)lysine + NADH + H+ (R07618, EC 1.8.1.4). Catalysed by dihydrolipoyl dehydrogenase: DLD.

[Further reactions]
- alpha-D-Glucose <=> beta-D-Glucose (R01602, EC 5.1.3.3). Catalysed by aldose 1-epimerase: GALM (104540499).
- beta-D-Glucose => beta-D-Glucose 6-phosphate. ATP + beta-D-Glucose <=> ADP + beta-D-Glucose 6-phosphate (R01600, EC 2.7.1.1). Catalysed by hexokinase: HKDC1, HK1, 104548379.
- beta-D-Glucose <=> beta-D-Glucose 6-phosphate. beta-D-Glucose + ADP <=> beta-D-Glucose 6-phosphate + AMP (R09086, EC 2.7.1.147). Catalysed by ADP-dependent glucokinase: ADPGK.
- alpha-D-Glucose 6-phosphate => alpha-D-Glucose. alpha-D-Glucose 6-phosphate + H2O <=> alpha-D-Glucose + Orthophosphate (R01788, EC 3.1.3.9). Catalysed by glucose-6-phosphatase: G6PC1 (104544190), G6PC2 (104546467).
- alpha-D-Glucose 6-phosphate <=> beta-D-Glucose 6-phosphate (R02739, EC 5.3.1.9). Catalysed by glucose-6-phosphate isomerase: GPI.
- alpha-D-Glucose 6-phosphate <=> beta-D-Fructose 6-phosphate (R02740, EC 5.3.1.9). Catalysed by glucose-6-phosphate isomerase: GPI.
- 3-Phospho-D-glyceroyl phosphate <=> 2,3-Bisphospho-D-glycerate (R01662, EC 5.4.2.4). Catalysed by bisphosphoglycerate/phosphoglycerate mutase: BPGM.
- 2,3-Bisphospho-D-glycerate <=> 3-Phospho-D-glycerate. 2,3-Bisphospho-D-glycerate + Protein histidine <=> 3-Phospho-D-glycerate + Protein N(tau)-phospho-L-histidine (R01516, EC 5.4.2.11). Catalysed by bisphosphoglycerate/phosphoglycerate mutase: BPGM.
- Acetate => Acetyl-CoA. ATP + Acetate + CoA <=> AMP + Diphosphate + Acetyl-CoA (R00235, EC 6.2.1.1). Catalysed by acetyl-CoA synthetase: 104537844, ACSS2 (104545670), ACSS1 (104545674).
- Acetaldehyde <=> Acetate. Acetaldehyde + NAD+ + H2O <=> Acetate + NADH + H+ (R00710, EC 1.2.1.3). Catalysed by aldehyde dehydrogenase (NAD+): ALDH2 (104537141), ALDH3A2 (104548391); aldehyde dehydrogenase family 9 member A1: ALDH9A1 (104543235); aldehyde dehydrogenase family 7 member A1: ALDH7A1 (104543834).
- Acetaldehyde <=> Acetate. Acetaldehyde + NADP+ + H2O <=> Acetate + NADPH + H+ (R00711, EC 1.2.1.5). Catalysed by aldehyde dehydrogenase (NAD(P)+): 104548127, 104548128.
- (S)-Lactate <=> Pyruvate. (S)-Lactate + NAD+ <=> Pyruvate + NADH + H+ (R00703, EC 1.1.1.27). Catalysed by L-lactate dehydrogenase: 104534600, LDHB (104534974).
- Ethanol <=> Acetaldehyde. Ethanol + NADP+ <=> Acetaldehyde + NADPH + H+ (R00746, EC 1.1.1.2). Catalysed by alcohol dehydrogenase (NADP+): AKR1A1 (104534710).
- Ethanol <=> Acetaldehyde. Ethanol + NAD+ <=> Acetaldehyde + NADH + H+ (R00754, EC 1.1.1.1). Catalysed by S-(hydroxymethyl)glutathione dehydrogenase / alcohol dehydrogenase: ADH5 (104534773); alcohol dehydrogenase 1/7: 104543141.
- D-Glucose 1-phosphate <=> alpha-D-Glucose 6-phosphate (R00959, EC 5.4.2.2). Catalysed by phosphoglucomutase: PGM1 (104536640); phosphoglucomutase / phosphopentomutase: PGM2 (104534056).

[Compounds on the reference map, across all species]
Pyruvate; Acetyl-CoA; D-Glucose; Acetate; Oxaloacetate; Thiamin diphosphate; Phosphoenolpyruvate; Acetaldehyde; D-Fructose 6-phosphate; D-Glucose 1-phosphate; Glycerone phosphate; D-Glyceraldehyde 3-phosphate; (S)-Lactate; 3-Phospho-D-glycerate; beta-D-Glucose; 3-Phospho-D-glyceroyl phosphate; alpha-D-Glucose; D-Fructose 1,6-bisphosphate; Ethanol; 2-Phospho-D-glycerate; alpha-D-Glucose 6-phosphate; 2,3-Bisphospho-D-glycerate; beta-D-Glucose 6-phosphate; Salicin; 2-(alpha-Hydroxyethyl)thiamine diphosphate; Arbutin; Arbutin 6-phosphate; Salicin 6-phosphate; Enzyme N6-(lipoyl)lysine; Enzyme N6-(dihydrolipoyl)lysine; [Dihydrolipoyllysine-residue acetyltransferase] S-acetyldihydrolipoyllysine

[Modules complete in this genome]
- Glycolysis, core module involving three-carbon compounds (M00002)
- Gluconeogenesis, oxaloacetate => fructose-6P (M00003)
- Glycolysis (Embden-Meyerhof pathway), glucose => pyruvate (M00001)
- Pyruvate oxidation, pyruvate => acetyl-CoA (M00307)

[Related pathways]
- Citrate cycle (TCA cycle); Pentose phosphate pathway; Starch and sucrose metabolism; Pyruvate metabolism; Propanoate metabolism
